# Coenzyme metabolism > NAD/NADP biosynthesis > NAD synthase

Organism: Phyllostachys edulis
Source: MapMan bin assignment (PLAZA 5.0)

Genes assigned to this bin (4):
- PH02Gene24827
- PH02Gene32210
- PH02Gene09453
- PH02Gene32208

Identifier: 7.9.4
Parent bin: Coenzyme metabolism > NAD/NADP biosynthesis
